Organism: Ricinus communis
Source: PlantRegMap
Method: promoter scan with the factor's binding motif, no further support

Genes with the motif in their promoter (127):
29844.t000100, 29838.t000048, 28752.t000006, 30170.t000607, 29900.t000084, 29788.t000013, 27394.t000011, 30078.t000041, 27917.t000002, 29732.t000011, 30147.t000056, 29212.t000003, 29844.t000035, 29904.t000065, 30190.t000293, 29991.t000018, 28077.t000001, 30170.t000042, 56826.t000002, 30147.t000278, 29596.t000028, 29811.t000016, 30133.t000006, 29723.t000002, 30072.t000037,
29801.t000143, 30143.t000004, 29838.t000039, 29908.t000054, 30078.t000013, 29841.t000152, 29912.t000150, 30018.t000010, 28219.t000005, 29929.t000209, 30131.t000265, 30190.t000557, 29813.t000047, 29729.t000099, 29826.t000003, 27471.t000007, 30147.t000059, 29914.t000001, 27467.t000004, 30147.t000332, 29923.t000045, 29651.t000011, 30076.t000121, 29912.t000234, 29912.t000127,
28159.t000001, 29743.t000009, 29672.t000005, 29912.t000229, 30174.t000526, 29830.t000064, 28226.t000005, 30115.t000077, 29890.t000004, 29629.t000023, 30170.t000062, 29794.t000115, 30202.t000003, 29844.t000012, 30147.t000093, 51309.t000001, 28333.t000022, 29933.t000023, 29650.t000010, 29634.t000057, 30147.t000763, 30026.t000006, 29092.t000006, 29814.t000023, 30073.t000114,
30152.t000066, 29838.t000047, 27985.t000006, 29866.t000006, 29838.t000046, 29269.t000008, 29776.t000006, 30190.t000248, 30174.t000101, 29822.t000065, 29872.t000014, 30006.t000015, 46574.t000003, 29597.t000010, 30147.t000736, 29686.t000028, 29631.t000054, 30024.t000022, 29908.t000004, 30128.t000369, 29048.t000002, 27866.t000009, 31303.t000001, 29235.t000013, 30170.t000165,
29600.t000030, 29634.t000035, 30147.t000192, 28752.t000019, 30148.t000035, 43588.t000003, 28540.t000002, 29844.t000201, 29908.t000006, 29702.t000005, 30174.t000096, 29656.t000019, 29942.t000034, 30190.t000520, 29588.t000044, 29577.t000012, 30138.t000096, 29863.t000027, 29794.t000098, 29929.t000162, 29866.t000003, 29333.t000014, 30147.t000511, 29914.t000002, 29412.t000002,
29942.t000026, 30183.t000026

Regulon: 27763.t000002 targets
